# Vesicle trafficking > Golgi-ER retrograde trafficking > vesicle tethering > COG tethering complex > component COG8

Organism: Oryza sativa ssp. indica
Source: MapMan bin assignment (PLAZA 5.0)

Genes assigned to this bin (1):
- OsR498G1221772300.01

Identifier: 22.2.3.1.8
Parent bin: Vesicle trafficking > Golgi-ER retrograde trafficking > vesicle tethering > COG tethering complex
